MapMan bin: Protein modification > phosphorylation > protein serine/threonine phosphatase superfamily > PPP Fe-Zn-dependent phosphatase families > PP2A-class  phosphatase complexes > scaffold component A
Species: Saccharum spontaneum
Database: MapMan bin assignment (PLAZA 5.0)
Identifier: 18.4.25.1.2.1
Parent bin: Protein modification > phosphorylation > protein serine/threonine phosphatase superfamily > PPP Fe-Zn-dependent phosphatase families > PP2A-class  phosphatase complexes

Genes assigned to this bin (7):
- Sspon.08G0006290-1A
- Sspon.08G0006290-2B
- Sspon.08G0006290-3C
- Sspon.08G0006290-4D
- Sspon.08G0006310-1A
- Sspon.08G0016530-2B
- Sspon.08G0026240-1C
